Cyanoamino acid metabolism in unclassified Sutterella (metagenomic species pangenome msp_1116)
Subsystem of Gut microbiome atlas model msp_1116, a genome-scale metabolic model of unclassified Sutterella (metagenomic species pangenome msp_1116). It holds 7 reactions.
The model file names no subsystems; reactions are grouped by the subsystem or pathway that their identifiers have in BiGG, VMH, KEGG or MetaCyc, so a group may be only a fragment of its pathway.

- L-Asparagine → H2O + L-3-Cyanoalanine in the cytosol. L-Asparagine hydro-lyase (EC 4.2.1.65), no gene assigned.
- 2 H2O + L-3-Cyanoalanine ⇌ NH3 + L-Aspartate in the cytosol. 3-Cyano-L-alanine aminohydrolase (EC 3.5.5.4), no gene assigned.
- NH3 + L-Glutamate → 2 H2O + H+ + 4-Amino-4-cyanobutanoic acid in the cytosol. gamma-Amino-gamma-cyanobutanoate aminohydrolase (EC 3.5.5.1), no gene assigned.
- H2O + (R)-Amygdalin → D-Glucose + (R)-Prunasin in the cytosol. amygdalin beta-glucosidase (EC 3.2.1.117), no gene assigned.
- H2O + (R)-Prunasin → D-Glucose + Mandelonitrile in the cytosol. (R)-Prunasin beta-D-glucohydrolase (EC 3.2.1.118), no gene assigned.
- NH3 + Alanine → 2 H2O + H+ + alpha-Aminopropiononitrile in the cytosol. alpha-Aminopropiononitrile aminohydrolase (EC 3.5.5.1), no gene assigned.
- NH3 + L-Alanine → 2 H2O + H+ + alpha-Aminopropiononitrile in the cytosol. nitrilase (EC 3.5.5.1), no gene assigned.